EMBL GEMs Mycobacterium bohemicum DSM 44277: Valine, leucine, and isoleucine metabolism
Organism: Mycobacterium bohemicum DSM 44277
14 reactions and 12 genes.
The model file names no subsystems; reactions are grouped by the subsystem or pathway that their identifiers have in BiGG, VMH, KEGG or MetaCyc, so a group may be only a fragment of its pathway.

- H+ + 2 Pyruvate => (S)-2-Acetolactate + CO2 in the cytosol. Acetolactate synthase (EC 2.2.1.6), encoded by (WP_085180715.1 and WP_085180716.1) or (WP_085180716.1 and WP_085181033.1).
- (R)-2,3-Dihydroxy-3-methylbutanoate => 3-Methyl-2-oxobutanoate + H2O in the cytosol. Dihydroxy-acid dehydratase (2,3-dihydroxy-3-methylbutanoate) (EC 4.2.1.9), encoded by WP_085179517.1 or WP_085180411.1.
- 3-Methyl-2-oxobutanoate + Acetyl-CoA + H2O => 3-Carboxy-3-hydroxy-4-methylpentanoate + CoA + H+ in the cytosol. 2-isopropylmalate synthase (EC 2.3.3.13), encoded by WP_085183432.1.
- 2-Isopropylmaleate + H2O <=> 3-Carboxy-3-hydroxy-4-methylpentanoate in the cytosol. 2-isopropylmalate hydratase (EC 4.2.1.33), encoded by WP_085180725.1 and WP_085180867.1.
- 2-Oxoglutarate + L-Valine <=> 3-Methyl-2-oxobutanoate + L-Glutamate in the cytosol. Valine transaminase (EC 2.6.1.6), encoded by WP_085182280.1.
- 2-Oxoglutarate + L-Isoleucine <=> (S)-3-Methyl-2-oxopentanoate + L-Glutamate in the cytosol. Isoleucine transaminase (EC 2.6.1.42), encoded by WP_085182280.1.
- 2-Oxoglutarate + L-Leucine <=> 4-Methyl-2-oxopentanoate + L-Glutamate in the cytosol. Leucine transaminase (EC 2.6.1.67), encoded by WP_085182280.1.
- 3-Carboxy-2-hydroxy-4-methylpentanoate + NAD+ => 3-Carboxy-4-methyl-2-oxopentanoate + H+ + NADH in the cytosol. 3-isopropylmalate dehydrogenase (EC 1.1.1.85), encoded by WP_085180720.1.
- 3-Carboxy-4-methyl-2-oxopentanoate + H+ => 4-Methyl-2-oxopentanoate + CO2 in the cytosol. 2-Oxo-4-methyl-3-carboxypentanoate decarboxylation (EC 1.1.1.85), spontaneous (no gene).
- 3-Carboxy-2-hydroxy-4-methylpentanoate <=> 2-Isopropylmaleate + H2O in the cytosol. 3-isopropylmalate dehydratase (EC 4.2.1.33), encoded by WP_085180725.1 and WP_085180867.1.
- L-Threonine => 2-Oxobutanoate + Ammonium in the cytosol. L-threonine deaminase (EC 4.3.1.19), encoded by WP_085180247.1.
- 2-Oxobutanoate + H+ + Pyruvate => (S)-2-Aceto-2-hydroxybutanoate + CO2 in the cytosol. 2-aceto-2-hydroxybutanoate synthase (EC 2.2.1.6), no gene assigned.
- (S)-2-Aceto-2-hydroxybutanoate + H+ + NADPH <=> (R)-2,3-Dihydroxy-3-methylpentanoate + NADP+ in the cytosol. Ketol-acid reductoisomerase (2-Acetolactate) (EC 1.1.1.86), encoded by WP_085180717.1.
- (R)-2,3-Dihydroxy-3-methylpentanoate => (S)-3-Methyl-2-oxopentanoate + H2O in the cytosol. Dihydroxy-acid dehydratase (2,3-dihydroxy-3-methylpentanoate) (EC 4.2.1.9), encoded by WP_085180411.1.